DNA damage response > base excision repair (BER) > apurinic/apyrimidinic (AP) endonuclease activities > AP-endonuclease (APE1)
Erigeron canadensis, MapMan bin assignment (PLAZA 5.0)

Identifier: 14.5.10.1
Parent bin: DNA damage response > base excision repair (BER) > apurinic/apyrimidinic (AP) endonuclease activities

Genes assigned to this bin (1):
- ECA232G3921
